Isopentenyl diphosphate biosynthesis via DXP pathway in Erythrobacter mangrovi

Class: Isoprenoid biosynthesis. Proteins placed by automatic annotation (unreviewed entries).

Sub-pathway: isopentenyl diphosphate from 1-deoxy-D-xylulose 5-phosphate
Step 1 of 6: 1-deoxy-D-xylulose-5-phosphate reductoisomerase (EC 1.1.1.267). Genes: dxr (HQR01_07390, A0A7D3XRM0)
  2-C-methyl-D-erythritol 4-phosphate + NADP(+) = 1-deoxy-D-xylulose 5-phosphate + NADPH + H(+) [RHEA:13717]
Step 3 of 6: 4-(cytidine 5'-diphospho)-2-C-methyl-D-erythritol kinase (EC 2.7.1.148). Genes: ispE (HQR01_10185, A0A7D4BGR0)
  4-CDP-2-C-methyl-D-erythritol + ATP = 4-CDP-2-C-methyl-D-erythritol 2-phosphate + ADP + H(+) [RHEA:18437]
Step 4 of 6: 2-C-methyl-D-erythritol 2,4-cyclodiphosphate synthase (EC 4.6.1.12); 2-C-methyl-D-erythritol 4-phosphate cytidylyltransferase (EC 2.7.7.60). Genes: ispDF (HQR01_09665, A0A7D4C4U2)
  4-CDP-2-C-methyl-D-erythritol 2-phosphate = 2-C-methyl-D-erythritol 2,4-cyclic diphosphate + CMP [RHEA:23864]
  2-C-methyl-D-erythritol 4-phosphate + CTP + H(+) = 4-CDP-2-C-methyl-D-erythritol + diphosphate [RHEA:13429]
Step 5 of 6: (E)-4-hydroxy-3-methylbut-2-enyl-diphosphate synthase (flavodoxin) (EC 1.17.7.3). Genes: ispG (HQR01_03760, A0A7D3XYI4)
  (2E)-4-hydroxy-3-methylbut-2-enyl diphosphate + oxidized [flavodoxin] + H2O + 2 H(+) = 2-C-methyl-D-erythritol 2,4-cyclic diphosphate + reduced [flavodoxin] [RHEA:43604]
Step 6 of 6: 4-hydroxy-3-methylbut-2-enyl diphosphate reductase (EC 1.17.7.4). Genes: ispH (HQR01_01635, A0A7D3XG38)
  dimethylallyl diphosphate + 2 oxidized [2Fe-2S]-[ferredoxin] + H2O = (2E)-4-hydroxy-3-methylbut-2-enyl diphosphate + 2 reduced [2Fe-2S]-[ferredoxin] + 2 H(+) [RHEA:24825]
  isopentenyl diphosphate + 2 oxidized [2Fe-2S]-[ferredoxin] + H2O = (2E)-4-hydroxy-3-methylbut-2-enyl diphosphate + 2 reduced [2Fe-2S]-[ferredoxin] + 2 H(+) [RHEA:24488]
